Methylglyoxal degradation in Alishewanella agri BL06

Class: Secondary metabolite metabolism. Proteins placed by automatic annotation (unreviewed entries).

Sub-pathway: (R)-lactate from methylglyoxal
Step 1 of 2: lactoylglutathione lyase (EC 4.4.1.5). Genes: AGRI_04116 (I9DUH2)
  (R)-S-lactoylglutathione = methylglyoxal + glutathione [RHEA:19069]
Step 2 of 2: hydroxyacylglutathione hydrolase (EC 3.1.2.6). Genes: gloB (AGRI_06327, I9P433)
  an S-(2-hydroxyacyl)glutathione + H2O = a 2-hydroxy carboxylate + glutathione + H(+) [RHEA:21864]
